L-isoleucine biosynthesis in Helicobacter saguini

Class: Amino-acid biosynthesis. Proteins placed by automatic annotation (unreviewed entries).

Sub-pathway: L-isoleucine from 2-oxobutanoate
Step 1 of 4: acetolactate synthase (EC 2.2.1.6). Genes: ilvN (LS64_002920, A0A347VPX8), ilvB (LS64_010795, A0A4U8SYP7)
  2 pyruvate + H(+) = (2S)-2-acetolactate + CO2 [RHEA:25249]
Step 2 of 4: ketol-acid reductoisomerase (NADP(+)) (EC 1.1.1.86); ketol-acid reductoisomerase [NAD(P)(+)] (EC 1.1.1.383). Genes: ilvC (LS64_005445, A0A347VP78)
  (2R)-2,3-dihydroxy-3-methylbutanoate + NADP(+) = (2S)-2-acetolactate + NADPH + H(+) [RHEA:22068]
  (2R,3R)-2,3-dihydroxy-3-methylpentanoate + NADP(+) = (S)-2-ethyl-2-hydroxy-3-oxobutanoate + NADPH + H(+) [RHEA:13493]
Step 3 of 4: dihydroxy-acid dehydratase (EC 4.2.1.9). Genes: ilvD (LS64_004200, A0A347VTW3)
  (2R)-2,3-dihydroxy-3-methylbutanoate = 3-methyl-2-oxobutanoate + H2O [RHEA:24809]
  (2R,3R)-2,3-dihydroxy-3-methylpentanoate = (S)-3-methyl-2-oxopentanoate + H2O [RHEA:27694]
Step 4 of 4: branched-chain-amino-acid transaminase (EC 2.6.1.42). Genes: ilvE (LS64_005530, A0A347VRP9)
  L-valine + 2-oxoglutarate = 3-methyl-2-oxobutanoate + L-glutamate [RHEA:24813]
  L-leucine + 2-oxoglutarate = 4-methyl-2-oxopentanoate + L-glutamate [RHEA:18321]
  L-isoleucine + 2-oxoglutarate = (S)-3-methyl-2-oxopentanoate + L-glutamate [RHEA:24801]
